# Protein biosynthesis > organelle machinery > plastidial ribosome > small ribosomal subunit proteome > component psRPS3

Organism: Arabidopsis thaliana
Source: MapMan bin assignment (PLAZA 5.0)

Genes assigned to this bin (1):
- rps3 (ribosomal protein S3)

Identifier: 17.7.2.2.3
Parent bin: Protein biosynthesis > organelle machinery > plastidial ribosome > small ribosomal subunit proteome
